CLK3: predicted functional interactions
Reactome functional interaction network. Organism: Homo sapiens.

CLK3 has a predicted functional interaction (classifier score) with CDK9 (0.91), CLK1 (0.95), CLK2 (0.97), SRPK1 (0.95), SRPK2 (0.95), SRSF1 (0.92), TRA2B (0.91), ZNF638 (0.91).